A KEGG organism pathway
Organism: Rickettsia slovaca D-CWPP (Prokaryotes > Bacteria > Alphaproteobacteria > Rickettsia)
Genes are placed on KEGG's reference pathway by orthology. The organism may not use every step.

## Reactions
* Stearoyl-CoA => Oleoyl-CoA. Stearoyl-CoA + 2 Ferrocytochrome b5 + Oxygen + 2 H+ <=> Oleoyl-CoA + 2 Ferricytochrome b5 + 2 H2O (R02222, EC 1.14.19.1). Catalysed by stearoyl-CoA desaturase (Delta-9 desaturase): MC3_00370.
* Palmitoyl-CoA => Palmitoleoyl-CoA. Palmitoyl-CoA + 2 Ferrocytochrome b5 + Oxygen + 2 H+ <=> Palmitoleoyl-CoA + 2 Ferricytochrome b5 + 2 H2O (R12173, EC 1.14.19.1). Catalysed by stearoyl-CoA desaturase (Delta-9 desaturase): MC3_00370.

Name of this pathway: Biosynthesis of unsaturated fatty acids - Rickettsia slovaca D-CWPP
KEGG pathway rsw01040
Class: Metabolism > Lipid metabolism
